Organism: Calotropis gigantea
Source: CgiganteaCyc enzyme list, placed on PMN pathways by enzyme name (computationally predicted pathway/genome database)

Reactions in order:
1. uracil + NADPH + H+ => 5,6-dihydrouracil + NADP+ (EC 1.3.1.2)
   no enzyme is linked to this step in the database
2. H2O + 5,6-dihydrouracil => H+ + 3-ureidopropanoate (EC 3.5.2.2)
   enzyme: dihydropyrimidinase, encoded by CAL_G018264, CAL_G017789
3. 3-ureidopropanoate + H2O + 2 H+ => β-alanine + ammonium + CO2 (EC 3.5.1.6)
   no enzyme is linked to this step in the database

Genes (2): CAL_G018264, CAL_G017789

Pathway name: uracil degradation I (reductive)

Identifier: PWY-3982
Synonyms: β-alanine biosynthesis
Pathway class: β Alanine Biosynthesis; Uracil Degradation
Linked pathways: uracil -> pyrimidine deoxyribonucleosides degradation
Evidence in the reference record: computational

Summary (from the reference record of this pathway):
General Information: Pyrimidines can be catabolized through three different pathways. The best characterized is the reductive pathway (this pathway and thymine degradation(reductive)) in which pyrimidines are reduced toβ-amino acids, CO2 and ammonia. The pathway is found in mammals, microorganisms and plants [PMID 13428755, 13416173, 8650301]. The oxidative pathway is only found in a few bacterial species and has not been characterized nearly as well. In it uracil is converted to urea and malonate via barbiturate [PMID 12981104, 14955523]. A third pathway has recently been discovered in E. coli and other bacteria, but has not been characterized yet [PMID 16540542]. β-alanine is a central component of (R)-pantothenate and γ-butyrobetaine biosynthesis. In bacteria the synthesis of β-alanine occurs through the decarboxylation of L-aspartate. This route of biosynthesis however appears to be unique to prokaryotes and absent in eukaryotes. In several plants species as well as mammals β-alanine was shown to be derived from the degradation of uracil [PMID 8650301]. Radiotracer experiments in germinating grains of Triticum sativum and whole plants of Limonium latifolium showed that uracil can be efficiently converted to the β-alanine. Experiments in Arabidopsis plants indicate that pyrimidine degradation may play an important role in re-allocating nitrogen stored in pyrimidines to general nitrogen metabolism pathways under conditions of low nitrogen [PMID 19413687]. In Arabidopsis thaliana: In Arabidopsis thaliana, at least three different enzymes have been linked to this pathway based on mutant phenotypes. Mutant plants (pyd1, pyd2, and pyd3) have increased levels of uracil and decreased release of labeled CO2 from C14-labeled uracil [PMID 19413687]. Furthermore, pyd2 and pyd3 mutants cannot survive on uracil as their sole nitrogen source indicating that these two enzymes are required for uracil catabolism. pyd1 mutants can survive on uracil and have a higher fraction of labeled uracil metabolized than the other two mutants suggesting that another may catalyze the first reaction in the pathway or that an alternative route of uracil degradation that still includes the second and and third reactions shown in this pathway [PMID 19413687]. Transcripts of all three Arabidopsis genes associated with this pathway (PYD1, 2, and 3), are up-regulated by growth under low nitrogen conditions or in the presence of high levels of uracil [PMID 19413687]. Currently, very little is known about the sub-cellular compartmentation of this pathway. But, the finding that PYD1 localizes to the plastid, PYD2 to the secretory system, and PYD3 to the cytosol indicates that this degradation pathway may be associated with more than one organelle [PMID 19413687] and that various intermediates may need to be transported during the catabolic process.
